Organism: Scytalopus superciliaris. Proteins placed by automatic annotation (unreviewed entries).

Sub-pathway: sn-glycerol 3-phosphate from glycerol
Step 1 of 1: glycerol kinase (EC 2.7.1.30). Genes: Gk_0 (SCYSUP_R07341, A0A7L1Y5Z8)
  glycerol + ATP = sn-glycerol 3-phosphate + ADP + H(+) [RHEA:21644]

Not placed at a step:
Other members. Genes: Gk_1 (SCYSUP_R12972, A0A7L1YDC0)

Pathway: glycerol degradation via glycerol kinase pathway (polyol metabolism) in Scytalopus superciliaris.
